1940621.7 (emmamglass/ProbioticsAndWomensHealth): Glyoxylate and dicarboxylate metabolism
Organism: Pseudomonas alloputida
16 reactions and 51 genes.
The model file names no subsystems; reactions are grouped by the subsystem or pathway that their identifiers have in BiGG, VMH, KEGG or MetaCyc, so a group may be only a fragment of its pathway.
Identifiers like rpt:Rpal_1526 are KEGG genes, often of other species, which seem to stand in for this genome's matching genes.

- Oxalate + H+ → CO2 + Formate in the cytosol. Oxalate Decarboxylase (EC 4.1.1.2), encoded by rpt:Rpal_1526.
- NAD + Formate → NADH + CO2 in the cytosol. Nad+ Oxidoreductase (EC 1.17.1.9, 1.2.1.2), encoded by mdu:MDUV_02700 or ppu:PP_0489 or atu:Atu1548 or ppu:PP_2185 or ppu:PP_2183 or thk:CCZ27_17490 or ppu:PP_2186 or ppu:PP_0490 or ppu:PP_0491 or ppu:PP_2184.
- H2O + 10-Formyltetrahydrofolate ⇌ Formate + H+ + Tetrahydrofolate in the cytosol. Formyltetrahydrofolate Hydrolase (EC 3.5.1.10), encoded by ppu:PP_1367 or pput:L483_16955 or ppu:PP_0327.
- Glycine + NAD + Tetrahydrofolate ⇌ NADH + CO2 + NH3 + 5-10-Methylenetetrahydrofolate in the cytosol. Aminomethyltransferase (EC 1.4.4.2, 1.8.1.4, 2.1.2.10), encoded by ppu:PP_5366 or ppu:PP_4404 or ppu:PP_4187 or ppu:PP_5192 or ppu:PP_0988 or ppu:PP_5193 or ppu:PP_5194 or ppu:PP_0986 or hgi:ABY42_14755 or nde:NIDE1059 or ppu:PP_0989.
- 2 H2O2 → 2 H2O + O2 in the cytosol. CAT (EC 1.11.1.21, 1.11.1.6), encoded by ppu:PP_0115 or ppu:PP_0481 or ppu:PP_2887.
- 2-Phosphoglycolate + H2O → Phosphate + Glycolate in the cytosol. Phosphoglycolate Phosphatase, Glyoxysomal (EC 3.1.3.18), encoded by hahe:ENC22_26350 or ppu:PP_1907 or dde:Dde_3690 or csa:Csal_2324 or ppu:PP_0094 or gbi:PG2T_11870 or ppu:PP_0416.
- NAD + Glycolate ⇌ Glyoxalate + NADH + H+ in the cytosol. Glycolate dehydrogenase (NAD) (EC 1.1.1.26, 1.1.1.29, 1.1.99.14), encoded by ppu:PP_0762.
- 4-Hydroxy-2-oxoglutarate ⇌ Pyruvate + Glyoxalate in the cytosol. 2-Keto-4-Hydroxyglutaric Aldolase (EC 4.1.3.16, 4.1.3.42), encoded by ppf:Pput_1062.
- NADP + Glycolate ⇌ NADPH + Glyoxalate + H+ in the cytosol. Glyoxylate Reductase (Nadp+) (EC 1.1.1.26, 1.1.1.79), encoded by ppu:PP_1261 or bhk:B4U37_21225.
- D-threo-Isocitric acid ⇌ Succinate + Glyoxalate in the cytosol. ICL (EC 4.1.3.1), encoded by ppu:PP_4116.
- 2 Glyoxalate + H+ ⇌ Tartronate semialdehyde + CO2 in the cytosol. Glyoxylate Carboxy-Lyase (Dimerizing; Tartronate-Semialdehyde-Forming) (EC 4.1.1.47), encoded by ppu:PP_4297.
- NADP + Glycerate ⇌ Tartronate semialdehyde + NADPH + H+ in the cytosol. (R)-Glycerate:NADP+ oxidoreductase (EC 1.1.1.60), encoded by ppu:PP_4299.
- NAD + Glycerate ⇌ NADH + H+ + Tartronate semialdehyde in the cytosol. 2-Hydroxy-3-Oxopropionate Reductase (EC 1.1.1.60), encoded by ppu:PP_4299.
- Hydroxypyruvate ⇌ Tartronate semialdehyde in the cytosol. Hydroxypyruvate Aldose-Ketose-Isomerase (EC 5.3.1.22), encoded by ppu:PP_4298.
- O2 + Glycolate → H2O2 + Glyoxalate in the cytosol. (S)-2-Hydroxy-Acid Oxidase (EC 1.1.3.15), encoded by ppu:PP_3747 or ppu:PP_3745 or ftc:DA46_2022 or phy:AJ81_05065 or ppu:PP_3746.
- (R)-3-Hydroxybutanoyl-CoA ⇌ H2O + Crotonyl-CoA in the cytosol. (3R)-3-Hydroxybutanoyl-CoA hydro-lyase (EC 4.2.1.55), encoded by beo:BEH_17055 or pcj:CUJ87_25275 or ppf:Pput_1337.

Genes: mdu:MDUV_02700, ppu:PP_0489, atu:Atu1548, ppu:PP_2185, ppu:PP_2183, thk:CCZ27_17490, ppu:PP_2186, ppu:PP_0490, ppu:PP_0491, ppu:PP_2184, rpt:Rpal_1526, ppu:PP_0762, ppu:PP_5366, ppu:PP_4404, ppu:PP_4187, ppu:PP_5192, ppu:PP_0988, ppu:PP_5193, ppu:PP_5194, ppu:PP_0986, hgi:ABY42_14755, nde:NIDE1059, ppu:PP_0989, ppu:PP_0115, ppu:PP_0481, ppu:PP_2887, ppu:PP_1367, pput:L483_16955, ppu:PP_0327, hahe:ENC22_26350, ppu:PP_1907, dde:Dde_3690, csa:Csal_2324, ppu:PP_0094, gbi:PG2T_11870, ppu:PP_0416, ppf:Pput_1062, beo:BEH_17055, pcj:CUJ87_25275, ppf:Pput_1337, ppu:PP_3747, ppu:PP_3745, ftc:DA46_2022, phy:AJ81_05065, ppu:PP_3746, ppu:PP_4299, ppu:PP_1261, bhk:B4U37_21225, ppu:PP_4298, ppu:PP_4116, ppu:PP_4297